Organism: Solibacillus silvestris StLB046. Proteins placed by automatic annotation (unreviewed entries).

Sub-pathway: L-threonine from L-aspartate
Step 1 of 5: aspartate kinase (EC 2.7.2.4). Genes: SSIL_2585 (F2F543), SSIL_1258 (F2FA15)
  L-aspartate + ATP = 4-phospho-L-aspartate + ADP [RHEA:23776]
Step 2 of 5: aspartate-semialdehyde dehydrogenase (EC 1.2.1.11). Genes: asd (SSIL_2938, F2F2R3)
  L-aspartate 4-semialdehyde + phosphate + NADP(+) = 4-phospho-L-aspartate + NADPH + H(+) [RHEA:24284]
Step 3 of 5: homoserine dehydrogenase (EC 1.1.1.3). Genes: SSIL_3589 (F2F9L4)
  L-homoserine + NADP(+) = L-aspartate 4-semialdehyde + NADPH + H(+) [RHEA:15761]
Step 4 of 5: homoserine kinase (EC 2.7.1.39). Genes: thrB (SSIL_0380, F2F6A9)
  L-homoserine + ATP = O-phospho-L-homoserine + ADP + H(+) [RHEA:13985]
Step 5 of 5: threonine synthase (EC 4.2.3.1). Genes: SSIL_0381 (F2F6B0)
  O-phospho-L-homoserine + H2O = L-threonine + phosphate [RHEA:10840]

Pathway: L-threonine biosynthesis (amino-acid biosynthesis) in Solibacillus silvestris StLB046.
